Regulon: Prupe.3G202000 targets
Species: Prunus persica
Database: PlantRegMap
Method: promoter scan with the factor's binding motif, no further support

Genes with the motif in their promoter (297):
Prupe.1G013300, Prupe.1G015500, Prupe.1G018500, Prupe.1G055500, Prupe.1G070700, Prupe.1G071000, Prupe.1G078700, Prupe.1G079700, Prupe.1G085300, Prupe.1G086700, Prupe.1G087800, Prupe.1G108100, Prupe.1G110200, Prupe.1G113100, Prupe.1G113600, Prupe.1G117600, Prupe.1G138700, Prupe.1G150100, Prupe.1G161400, Prupe.1G174800, Prupe.1G178900, Prupe.1G179900, Prupe.1G203900, Prupe.1G213000, Prupe.1G223700,
Prupe.1G267400, Prupe.1G271500, Prupe.1G280800, Prupe.1G287400, Prupe.1G290500, Prupe.1G297500, Prupe.1G297700, Prupe.1G339900, Prupe.1G341400, Prupe.1G341800, Prupe.1G347000, Prupe.1G348300, Prupe.1G355100, Prupe.1G356100, Prupe.1G364600, Prupe.1G371300, Prupe.1G380600, Prupe.1G387900, Prupe.1G401800, Prupe.1G423900, Prupe.1G424300, Prupe.1G431000, Prupe.1G432400, Prupe.1G437600, Prupe.1G437900,
Prupe.1G445400, Prupe.1G451400, Prupe.1G458500, Prupe.1G461400, Prupe.1G462800, Prupe.1G515900, Prupe.1G518100, Prupe.1G522000, Prupe.1G538400, Prupe.1G545900, Prupe.1G551700, Prupe.1G558100, Prupe.1G561600, Prupe.1G582100, Prupe.1G584100, Prupe.1G584200, Prupe.1G587900, Prupe.2G004700, Prupe.2G007900, Prupe.2G009700, Prupe.2G010000, Prupe.2G012600, Prupe.2G020200, Prupe.2G021500, Prupe.2G056700,
Prupe.2G061500, Prupe.2G070700, Prupe.2G087500, Prupe.2G094400, Prupe.2G134400, Prupe.2G139900, Prupe.2G151100, Prupe.2G200800, Prupe.2G226200, Prupe.2G244000, Prupe.2G258500, Prupe.2G258700, Prupe.2G269000, Prupe.2G269100, Prupe.2G269800, Prupe.2G273000, Prupe.2G277400, Prupe.2G281900, Prupe.2G284200, Prupe.2G288200, Prupe.2G295100, Prupe.2G295200, Prupe.2G299900, Prupe.2G300000, Prupe.2G311000,
Prupe.2G313900, Prupe.2G319300, Prupe.3G006300, Prupe.3G007100, Prupe.3G015900, Prupe.3G035600, Prupe.3G045300, Prupe.3G064300, Prupe.3G066300, Prupe.3G081500, Prupe.3G102900, Prupe.3G114800, Prupe.3G116600, Prupe.3G117800, Prupe.3G121700, Prupe.3G124100, Prupe.3G127400, Prupe.3G136000, Prupe.3G162800, Prupe.3G164200, Prupe.3G167300, Prupe.3G173900, Prupe.3G190600, Prupe.3G205200, Prupe.3G206200,
Prupe.3G218300, Prupe.3G218400, Prupe.3G226500, Prupe.3G239500, Prupe.3G240300, Prupe.3G257800, Prupe.3G277200, Prupe.3G282300, Prupe.3G285300, Prupe.3G286000, Prupe.3G291700, Prupe.3G292000, Prupe.3G298600, Prupe.3G305900, Prupe.3G309700, Prupe.3G311300, Prupe.4G003000, Prupe.4G026100, Prupe.4G027200, Prupe.4G045300, Prupe.4G052200, Prupe.4G056300, Prupe.4G063700, Prupe.4G085300, Prupe.4G093100,
Prupe.4G094600, Prupe.4G099500, Prupe.4G100600, Prupe.4G100800, Prupe.4G106200, Prupe.4G125500, Prupe.4G128400, Prupe.4G134500, Prupe.4G163800, Prupe.4G173600, Prupe.4G176500, Prupe.4G193200, Prupe.4G195500, Prupe.4G205300, Prupe.4G222900, Prupe.4G231400, Prupe.4G232700, Prupe.4G255500, Prupe.4G258000, Prupe.4G263700, Prupe.5G008700, Prupe.5G009600, Prupe.5G023900, Prupe.5G029100, Prupe.5G045200,
Prupe.5G045500, Prupe.5G050800, Prupe.5G067200, Prupe.5G073700, Prupe.5G096100, Prupe.5G106400, Prupe.5G107100, Prupe.5G107200, Prupe.5G108700, Prupe.5G115000, Prupe.5G119600, Prupe.5G126000, Prupe.5G127400, Prupe.5G139900, Prupe.5G152600, Prupe.5G171800, Prupe.5G184700, Prupe.5G186400, Prupe.5G206000, Prupe.5G206100, Prupe.5G210600, Prupe.5G237400, Prupe.5G245700, Prupe.5G245800, Prupe.6G000300,
Prupe.6G000400, Prupe.6G005400, Prupe.6G018900, Prupe.6G022700, Prupe.6G024100, Prupe.6G061000, Prupe.6G065300, Prupe.6G076700, Prupe.6G085200, Prupe.6G093700, Prupe.6G099600, Prupe.6G129700, Prupe.6G182700, Prupe.6G190400, Prupe.6G224200, Prupe.6G243200, Prupe.6G244000, Prupe.6G250700, Prupe.6G251400, Prupe.6G264200, Prupe.6G266300, Prupe.6G267300, Prupe.6G269600, Prupe.6G283900, Prupe.6G287600,
Prupe.6G310100, Prupe.6G315900, Prupe.6G318600, Prupe.6G348900, Prupe.7G006900, Prupe.7G007500, Prupe.7G007600, Prupe.7G017900, Prupe.7G025700, Prupe.7G033900, Prupe.7G037700, Prupe.7G047000, Prupe.7G047400, Prupe.7G050100, Prupe.7G053600, Prupe.7G055400, Prupe.7G064900, Prupe.7G065900, Prupe.7G075700, Prupe.7G097800, Prupe.7G102000, Prupe.7G118700, Prupe.7G118900, Prupe.7G122000, Prupe.7G124000,
Prupe.7G139100, Prupe.7G139200, Prupe.7G161200, Prupe.7G172000, Prupe.7G182700, Prupe.7G206900, Prupe.7G216900, Prupe.7G224100, Prupe.7G229100, Prupe.7G229300, Prupe.7G233800, Prupe.7G242300, Prupe.8G001900, Prupe.8G003000, Prupe.8G005400, Prupe.8G005500, Prupe.8G015900, Prupe.8G022500, Prupe.8G047400, Prupe.8G067900, Prupe.8G072900, Prupe.8G087600, Prupe.8G089400, Prupe.8G097200, Prupe.8G100400,
Prupe.8G109900, Prupe.8G135900, Prupe.8G137800, Prupe.8G138800, Prupe.8G140800, Prupe.8G142400, Prupe.8G143900, Prupe.8G147200, Prupe.8G156600, Prupe.8G157500, Prupe.8G157900, Prupe.8G166900, Prupe.8G174700, Prupe.8G189900, Prupe.8G198900, Prupe.8G199000, Prupe.8G209600, Prupe.8G212700, Prupe.8G224000, Prupe.8G226100, Prupe.8G252800, Prupe.8G271500
